A KEGG organism pathway
Organism: Salipiger sp. CCB-MM3 (Prokaryotes > Bacteria > Alphaproteobacteria > Salipiger)
Derived from the reference map by orthology, which does not show that the pathway is active here.

Interactions and regulation (reference wiring, genes placed by orthology):
- Key: -> activation, -| inhibition, => induced expression, =| repressed expression, --- binding, -+- dissociation, ..> indirect effect, -/- lost interaction, ... state change.
- AYJ57_25295 [prtC]/AYJ57_25300 [prtC]/AYJ57_25420 [prtC] -| LL-37
- AYJ57_05275 [acrA]/AYJ57_03305 [acrA]/AYJ57_20375 [acrA] --- AYJ57_05270 [acrB]/AYJ57_03300 [acrB]/AYJ57_20380 [acrB]
- the complex of AYJ57_05275 [acrA]/AYJ57_03305 [acrA]/AYJ57_20375 [acrA] + AYJ57_05270 [acrB]/AYJ57_03300 [acrB]/AYJ57_20380 [acrB] --- AYJ57_03705 [tolC]
- AYJ57_00920 [lpxA] -> KDO2-lipid A

Genes:
- AYJ57_25295: hypothetical protein [K01406; EC 3.4.24.40]
- AYJ57_25300: hypothetical protein [K01406; EC 3.4.24.40]
- AYJ57_25420: hypothetical protein [K01406; EC 3.4.24.40]
- AYJ57_12060: N-acetylmuramoyl-L-alanine amidase [K01448; EC 3.5.1.28]
- AYJ57_03405: serine protease [K04771; EC 3.4.21.107]
- AYJ57_05275: efflux transporter periplasmic adaptor subunit [K03585]
- AYJ57_03305: efflux transporter periplasmic adaptor subunit [K03585]
- AYJ57_20375: efflux transporter periplasmic adaptor subunit [K03585]
- AYJ57_05270: multidrug efflux RND transporter permease subunit [K18138]
- AYJ57_03300: multidrug efflux RND transporter permease subunit [K18138]
- AYJ57_20380: multidrug efflux RND transporter permease subunit [K18138]
- AYJ57_03705: transporter [K12340]
- AYJ57_00920: acyl-[acyl-carrier-protein]--UDP-N-acetylglucosamine O-acyltransferase [K00677; EC 2.3.1.129]

This pathway is Cationic antimicrobial peptide (CAMP) resistance - Salipiger sp. CCB-MM3.
KEGG pathway yan01503
Class: Human Diseases > Drug resistance: antimicrobial
